Organism: Aspergillus indologenus CBS 114.80. Proteins placed by automatic annotation (unreviewed entries).

Sub-pathway: L-glutamate from L-proline
Step 2 of 2: L-glutamate gamma-semialdehyde dehydrogenase (EC 1.2.1.88). Genes: BP00DRAFT_382389 (A0A2V5HVV0), BP00DRAFT_386501 (A0A2V5IIR4)
  L-glutamate 5-semialdehyde + NAD(+) + H2O = L-glutamate + NADH + 2 H(+) [RHEA:30235]

Pathway: L-proline degradation into L-glutamate (amino-acid degradation) in Aspergillus indologenus CBS 114.80.
